Two-component system - Amycolatopsis mediterranei S699
KEGG pathway amm02020
Organism: Amycolatopsis mediterranei S699 (Prokaryotes > Bacteria > Actinomycetota > Amycolatopsis)
The steps and any description are KEGG's general ones. This genome's genes are matched to them by orthology.
Class: Environmental Information Processing > Signal transduction

Two-component signal transduction systems enable bacteria to sense, respond, and adapt to changes in their environment or in their intracellular state. Each two-component system consists of a sensor protein-histidine kinase (HK) and a response regulator (RR). In the prototypical two-component pathway, the sensor HK phosphorylates its own conserved His residue in response to a signal(s) in the environment. Subsequently, the phosphoryl group of HK is transferred onto a specific Asp residue on the RR. The activated RR can then effect changes in cellular physiology, often by regulating gene expression. Two-component pathways thus often enable cells to sense and respond to stimuli by inducing changes in transcription.

[Interactions and regulation (reference wiring, genes placed by orthology)]
- Orthophosphate is linked to senX (relation type not given).
- senX activates regX/AMES_7465 [regX3] by phosphorylation.
- regX/AMES_7465 [regX3] induces expression of phoA, pstS/AMES_7256 [pstS] and senX.
- Potassium cation activates kdpD.
- kdpD activates kdpE by phosphorylation.
- kdpE induces expression of kdpA, kdpB and kdpC.
- desK activates desR by phosphorylation.
- mprB activates mprA by phosphorylation.
- mprA induces expression of pepD.
- CO is linked to devS/AMES_4324 [devS]/AMES_0163 [devS] (relation type not given).
- devS/AMES_4324 [devS]/AMES_0163 [devS] activates devR/AMES_5408 [devR] by phosphorylation.
- Nitric oxide is linked to devS/AMES_4324 [devS]/AMES_0163 [devS] (relation type not given).
- mtrB activates mtrA by phosphorylation.
- mtrA induces expression of dnaA.
- glnD activates glnB.
- AMES_8018 [vanSAc]/AMES_8161 [vanSAc] activates AMES_8159 [vanRAc] by phosphorylation.
- AMES_8159 [vanRAc] induces expression of ddlA, vanH, vanA and AMES_4341 [vanJ].

[Genes]
- phoA (AMES_2740): alkaline phosphatase [K01077; EC 3.1.3.1]
- phoD (AMES_6616): phosphodiesterase/alkaline phosphatase D [K01113; EC 3.1.3.1]
- phoD (AMES_1519): phosphodiesterase/alkaline phosphatase D [K01113; EC 3.1.3.1]
- senX (AMES_0459): two-component system histidine kinase [K07768; EC 2.7.13.3]
- regX (AMES_0460): two-component system response regulator [K07776]
- AMES_7465: two-component system response regulator [K07776]
- pstS (AMES_8870): phosphate ABC transporter periplasmic protein [K02040]
- pstS (AMES_7254): phosphate ABC transporter periplasmic protein [K02040]
- AMES_7256: phosphate ABC transporter periplasmic protein [K02040]
- pstS (AMES_5589): phosphate ABC transporter periplasmic protein [K02040]
- AMES_1064: serine protease [K04771; EC 3.4.21.107]
- AMES_8439: serine protease [K04771; EC 3.4.21.107]
- AMES_1956: RNA polymerase sigma factor [K02405]
- kdpD (AMES_1881): two-component system sensor kinase [K07646; EC 2.7.13.3]
- kdpE (AMES_1882): two-component system response regulator [K07667]
- kdpA (AMES_1878): K+-transporting ATPase ATPase A chain [K01546]
- kdpB (AMES_1879): K+-transporting ATPase ATPase B chain [K01547; EC 7.2.2.6]
- kdpC (AMES_1880): K+-transporting ATPase ATPase C chain [K01548]
- AMES_2795: cytochrome C oxidase subunit XV assembly protein [K02259; EC 1.17.99.9]
- mprB (AMES_5530): two-component system histidine kinase [K07653; EC 2.7.13.3]
- mprB (AMES_5593): two-component system histidine kinase [K07653; EC 2.7.13.3]
- mprB (AMES_8204): two-component system histidine kinase [K07653; EC 2.7.13.3]
- mprB (AMES_3649): two-component system histidine kinase [K07653; EC 2.7.13.3]
- mprA (AMES_5529): two-component system response regulator [K07669]
- mprA (AMES_5594): two-component system response regulator [K07669]
- mprA (AMES_8205): two-component system response regulator [K07669]
- mprA (AMES_3650): two-component system response regulator [K07669]
- pepD (AMES_8201): serine protease PepD [K08372; EC 3.4.21.-]
- pepD (AMES_6971): serine protease PepD [K08372; EC 3.4.21.-]
- mtrB (AMES_2981): two-component system histidine kinase [K07654; EC 2.7.13.3]
- mtrB (AMES_6808): two-component system histidine kinase [K07654; EC 2.7.13.3]
- mtrB (AMES_7873): two-component system histidine kinase [K07654; EC 2.7.13.3]
- mtrB (AMES_3722): two-component system histidine kinase [K07654; EC 2.7.13.3]
- mtrB (AMES_5653): two-component system histidine kinase [K07654; EC 2.7.13.3]
- mtrA (AMES_7874): two-component system response regulator [K07670]
- dnaA (AMES_0001): chromosomal replication initiator protein DnaA [K02313]
- prrA (AMES_3541): two-component system response regulator [K07671]
- AMES_8018: two-component system histidine kinase [K18351; EC 2.7.13.3]
- AMES_8161: two-component system histidine kinase [K18351; EC 2.7.13.3]
- AMES_8159: two-component system response regulator [K18352]
- ddlA (AMES_8162): D-alanine-D-alanine ligase [K15739; EC 6.1.2.1]
- vanH (AMES_8163): D-lactate dehydrogenase [K18347; EC 1.1.1.-]
- vanA (AMES_8160): D-alanyl-D-alanine dipeptidase [K08641; EC 3.4.13.22]
- vanA (AMES_0657): D-alanyl-D-alanine dipeptidase [K08641; EC 3.4.13.22]
- AMES_4341: hypothetical protein [K18353]
- citE (AMES_0075): citrate lyase subunit beta [K01644; EC 4.1.3.34]
- sfcA (AMES_8393): malic enzyme [K00027; EC 1.1.1.38]
- sfcA (AMES_7843): malic enzyme [K00027; EC 1.1.1.38]
- algD (AMES_0545): GDP-mannose 6-dehydrogenase [K00066; EC 1.1.1.132]
- liaR (AMES_6917): two-component system response regulator [K07684]
- desK (AMES_4494): two-component system histidine kinase [K07778; EC 2.7.13.3]
- desK (AMES_6502): two-component system histidine kinase [K07778; EC 2.7.13.3]
- desK (AMES_6781): two-component system histidine kinase [K07778; EC 2.7.13.3]
- desR (AMES_4493): two-component system response regulator [K07693]
- desR (AMES_6501): two-component system response regulator [K07693]
- desR (AMES_6778): two-component system response regulator [K07693]
- desR (AMES_6780): two-component system response regulator [K07693]
- AMES_4324: two-component system sensor kinase [K07682; EC 2.7.13.3]
- devS (AMES_5502): two-component system sensor kinase [K07682; EC 2.7.13.3]
- devS (AMES_5406): two-component system sensor kinase [K07682; EC 2.7.13.3]
- AMES_0163: two-component system sensor kinase [K07682; EC 2.7.13.3]
- AMES_5408: two-component system response regulator [K07695]
- devR (AMES_4325): two-component system response regulator [K07695]
- devR (AMES_5503): two-component system response regulator [K07695]
- devR (AMES_0164): two-component system response regulator [K07695]
- cpaF (AMES_8672): pilus assembly protein CpaF [K02283; EC 7.4.2.8]
- AMES_8671: type II secretion system protein [K12510]
- glnD (AMES_1927): PII uridylyltransferase [K00990; EC 2.7.7.59]
- glnB (AMES_1926): nitrogen regulatory protein P-II [K04751]
- glnA2 (AMES_1213): glutamine synthetase-like protein [K01915; EC 6.3.1.2]
- glnA (AMES_1222): glutamine synthetase GlnA [K01915; EC 6.3.1.2]
- glnA3-1 (AMES_2274): glutamine synthetase-like protein [K01915; EC 6.3.1.2]
- glnA3-2 (AMES_2560): glutamine synthetase-like protein [K01915; EC 6.3.1.2]
- glnA4-1 (AMES_1794): glutamine synthetase-like protein [K01915; EC 6.3.1.2]
- glnA4-2 (AMES_2667): glutamine synthetase-like protein [K01915; EC 6.3.1.2]
- atoB (AMES_3791): acetyl-CoA C-acetyltransferase [K00626; EC 2.3.1.9]
- atoB (AMES_9097): acetyl-CoA C-acetyltransferase [K00626; EC 2.3.1.9]
- atoB (AMES_7986): acetyl-CoA C-acetyltransferase [K00626; EC 2.3.1.9]
- atoB (AMES_6848): acetyl-CoA C-acetyltransferase [K00626; EC 2.3.1.9]
- atoB (AMES_7776): acetyl-CoA C-acetyltransferase [K00626; EC 2.3.1.9]
- atoB (AMES_3343): acetyl-CoA C-acetyltransferase [K00626; EC 2.3.1.9]
- atoB (AMES_1568): acetyl-CoA C-acetyltransferase [K00626; EC 2.3.1.9]
- atoB (AMES_2522): acetyl-CoA C-acetyltransferase [K00626; EC 2.3.1.9]
- atoB (AMES_2527): acetyl-CoA C-acetyltransferase [K00626; EC 2.3.1.9]
- dctA (AMES_5989): aerobic C4-dicarboxylate transport protein [K11103]
- dctA (AMES_1902): aerobic C4-dicarboxylate transport protein [K11103]
- AMES_4399: type IV pilus assembly protein PilA [K02650]
- AMES_3736: hydrogenase small subunit [K06282; EC 1.12.99.6]
- AMES_3751: hydrogenase small subunit [K06282; EC 1.12.99.6]
- AMES_3750: hydrogenase large subunit [K06281; EC 1.12.99.6]
- cheR (AMES_4085): chemotaxis protein methyltransferase CheR [K00575, K13924; EC 2.1.1.80, 2.1.1.80, 3.1.1.61]
- cheR (AMES_3551): chemotaxis protein methyltransferase CheR [K13924; EC 2.1.1.80, 3.1.1.61]
- cheB (AMES_4082): chemotaxis-specific methylesterase CheB [K03412; EC 3.1.1.61, 3.5.1.44]
- cheB (AMES_4083): chemotaxis-specific methylesterase CheB [K03412; EC 3.1.1.61, 3.5.1.44]
- fnr (AMES_8699): CRP/FNR family transcriptional regulator [K10914]
- fnr (AMES_6004): CRP/FNR family transcriptional regulator [K10914]
- glsA (AMES_4545): glutaminase [K01425; EC 3.5.1.2]
- cydA (AMES_0160): cytochrome bd-I oxidase subunit I [K00425; EC 7.1.1.7]
- cydA (AMES_5409): cytochrome bd-I oxidase subunit I [K00425; EC 7.1.1.7]
- cydA (AMES_1049): cytochrome bd-I oxidase subunit I [K00425; EC 7.1.1.7]
- cydB (AMES_0161): cytochrome bd-I oxidase subunit II [K00426; EC 7.1.1.7]
- cydB (AMES_5410): cytochrome bd-I oxidase subunit II [K00426; EC 7.1.1.7]
- AMES_1162: protein-tyrosine phosphatase [K25307; EC 3.1.3.48]
- wecB (AMES_0748): UDP-N-acetylglucosamine 2-epimerase [K01791; EC 5.1.3.14]
- wecB (AMES_7293): UDP-N-acetylglucosamine 2-epimerase [K01791; EC 5.1.3.14]
- wecB (AMES_8774): UDP-N-acetylglucosamine 2-epimerase [K01791; EC 5.1.3.14]
- AMES_4384: pectinesterase [K01051; EC 3.1.1.11]
- AMES_3943: endoglucanase [K01179; EC 3.2.1.4]
- AMES_4049: endoglucanase [K01179; EC 3.2.1.4]
- AMES_5130: glycoside hydrolase [K01179; EC 3.2.1.4]
- AMES_7274: endoglucanase [K01179; EC 3.2.1.4]
- AMES_7271: cellulase [K01179; EC 3.2.1.4]
- AMES_3885: endoglucanase [K01179; EC 3.2.1.4]
- AMES_8015: endo-1,4-beta-glucanase [K01179; EC 3.2.1.4]
- AMES_5129: cellulose 1,4-beta-cellobiosidase [K19668; EC 3.2.1.91]
